Glyoxylate and dicarboxylate metabolism - Equus caballus (horse)
KEGG pathway ecb00630
Organism: Equus caballus (horse) (Eukaryotes > Animals > Mammals > Perissodactyla)
Genes are placed on KEGG's reference pathway by orthology. The organism may not use every step.
Class: Metabolism > Carbohydrate metabolism

Propanoyl-CoA metabolism, propanoyl-CoA => succinyl-CoA (module M00741, complete in this genome):
1. Propanoyl-CoA => (S)-Methylmalonyl-CoA. ATP + Propanoyl-CoA + HCO3- <=> ADP + Orthophosphate + (S)-Methylmalonyl-CoA (R01859, EC 6.4.1.3). Catalysed by propionyl-CoA carboxylase alpha subunit: PCCA (100062251); propionyl-CoA carboxylase beta subunit: PCCB (100065950).
2. (S)-Methylmalonyl-CoA => (R)-Methylmalonyl-CoA. (R)-Methylmalonyl-CoA <=> (S)-Methylmalonyl-CoA (R02765, EC 5.1.99.1). Catalysed by methylmalonyl-CoA/ethylmalonyl-CoA epimerase: MCEE (100059601).
3. (R)-Methylmalonyl-CoA <=> Succinyl-CoA (R00833, EC 5.4.99.2). Catalysed by methylmalonyl-CoA mutase: MMUT (100055925).

Photorespiration (module M00532, partly present):
1. D-Ribulose 1,5-bisphosphate => 2-Phosphoglycolate + 3-Phospho-D-glycerate. Reaction R03140. No gene is listed for this step.
2. 2-Phosphoglycolate => Glycolate. 2-Phosphoglycolate + H2O <=> Glycolate + Orthophosphate (R01334, EC 3.1.3.18). Catalysed by phosphoglycolate phosphatase: PGP (106781564).
3. Glycolate + Oxygen <=> Glyoxylate + Hydrogen peroxide (R00475, EC 1.1.3.15). Catalysed by (S)-2-hydroxy-acid oxidase: HAO2 (100066884), HAO1 (100051628).
4. Hydrogen peroxide => Oxygen. 2 Hydrogen peroxide <=> Oxygen + 2 H2O (R00009, EC 1.11.1.6). Catalysed by catalase: CAT (100060647).
5. From the product of step 3: Glyoxylate + L-Glutamate => 2-Oxoglutarate + Glycine. Glycine + 2-Oxoglutarate <=> Glyoxylate + L-Glutamate (R00372, EC 2.6.1.44). Catalysed by alanine-glyoxylate transaminase / serine-glyoxylate transaminase / serine-pyruvate transaminase: AGXT (100067459).
* Alternative to step 5: Glyoxylate => Glycine. L-Alanine + Glyoxylate <=> Pyruvate + Glycine (R00369, EC 2.6.1.44). Catalysed by alanine-glyoxylate transaminase / serine-glyoxylate transaminase / serine-pyruvate transaminase: AGXT.
6. Glycine => L-Serine. 5,10-Methylenetetrahydrofolate + Glycine + H2O <=> Tetrahydrofolate + L-Serine (R00945, EC 2.1.2.1). Catalysed by glycine hydroxymethyltransferase: SHMT2 (100050119), SHMT1 (100051522).
7. L-Serine + Glyoxylate <=> Hydroxypyruvate + Glycine (R00588, EC 2.6.1.45). Catalysed by alanine-glyoxylate transaminase / serine-glyoxylate transaminase / serine-pyruvate transaminase: AGXT.
8. Hydroxypyruvate => D-Glycerate. D-Glycerate + NAD+ <=> Hydroxypyruvate + NADH + H+ (R01388, EC 1.1.1.81). Catalysed by glyoxylate/hydroxypyruvate reductase: GRHPR (100066566). Alternatively: D-Glycerate + NADP+ <=> Hydroxypyruvate + NADPH + H+ (R01392, EC 1.1.1.79, 1.1.1.81). Catalysed by glyoxylate/hydroxypyruvate reductase: GRHPR.
9. D-Glycerate => 3-Phospho-D-glycerate. Reaction R01514. No gene is listed for this step.
10. From the product of step 7: Glycine => Ammonia. Glycine + Tetrahydrofolate + NAD+ <=> 5,10-Methylenetetrahydrofolate + Ammonia + CO2 + NADH + H+ (R01221, EC 1.4.1.27). Catalysed by glycine cleavage system P protein (glycine dehydrogenase): GLDC (100060355); dihydrolipoyl dehydrogenase: DLD (100050920); glycine cleavage system T protein (aminomethyltransferase): AMT (100053253); glycine cleavage system H protein: GCSH (100629755).

Glyoxylate cycle (module M00012, partly present):
1. Acetyl-CoA + Oxaloacetate <=> Citrate. Citrate + CoA <=> Acetyl-CoA + H2O + Oxaloacetate (R00351, EC 2.3.3.1). Catalysed by citrate synthase: CS (100052279).
2. Citrate <=> cis-Aconitate. Citrate <=> cis-Aconitate + H2O (R01325, EC 4.2.1.3). Catalysed by aconitate hydratase: ACO2 (100055803), ACO1 (100067866).
3. cis-Aconitate <=> Isocitrate. Isocitrate <=> cis-Aconitate + H2O (R01900, EC 4.2.1.3). Catalysed by aconitate hydratase: ACO2, ACO1.
4. Isocitrate => Glyoxylate. Reaction R00479. No gene is listed for this step.
5. Acetyl-CoA + Glyoxylate => (S)-Malate. Reaction R00472 or R00473 then R10612. No gene is listed for this step.
6. (S)-Malate <=> Oxaloacetate. (S)-Malate + NAD+ <=> Oxaloacetate + NADH + H+ (R00342, EC 1.1.1.37). Catalysed by malate dehydrogenase: MDH1 (100051612); malate dehydrogenase: MDH2 (100061046).

Further reactions:
* Acetyl-CoA => Acetoacetyl-CoA. 2 Acetyl-CoA <=> CoA + Acetoacetyl-CoA (R00238, EC 2.3.1.9). Catalysed by acetyl-CoA C-acetyltransferase: ACAT1 (100069718), ACAT2 (100058892).
* (2S)-Ethylmalonyl-CoA <=> (2R)-Ethylmalonyl-CoA (R09979, EC 5.1.99.1). Catalysed by methylmalonyl-CoA/ethylmalonyl-CoA epimerase: MCEE.
* Glycolate <=> Glyoxylate. Glycolate + NADP+ <=> Glyoxylate + NADPH + H+ (R00465, EC 1.1.1.79). Catalysed by glyoxylate/hydroxypyruvate reductase: GRHPR.
* L-Glutamate => L-Glutamine. ATP + L-Glutamate + Ammonia <=> ADP + Orthophosphate + L-Glutamine (R00253, EC 6.3.1.2). Catalysed by glutamine synthetase: GLUL (100054716).
* Hydroxypyruvate <=> 2-Hydroxy-3-oxopropanoate (R01394, EC 5.3.1.22). Catalysed by hydroxypyruvate isomerase: HYI (100066491).
* D-Glycerate => 2-Phospho-D-glycerate. D-Glycerate + ATP <=> 2-Phospho-D-glycerate + ADP (R08572, EC 2.7.1.165). Catalysed by glycerate 2-kinase: GLYCTK (100060316).
* Acetate => Acetyl-CoA. ATP + Acetate + CoA <=> AMP + Diphosphate + Acetyl-CoA (R00235, EC 6.2.1.1). Catalysed by acetyl-CoA synthetase: ACSS2 (100054562), ACSS1 (100057725).
* 4-Hydroxy-2-oxoglutarate <=> Pyruvate + Glyoxylate (R00470, EC 4.1.3.16). Catalysed by 4-hydroxy-2-oxoglutarate aldolase: HOGA1 (100070689).
* N-Formylderivatives => Formate. L-Formylkynurenine + H2O <=> Formate + L-Kynurenine (R01959, EC 3.5.1.9). Catalysed by arylformamidase: AFMID (100057858).

Compounds on the reference map, across all species:
Oxygen; CO2; Ammonia; Pyruvate; Acetyl-CoA; L-Glutamate; 2-Oxoglutarate; Hydrogen peroxide; Acetate; Oxaloacetate; Glycine; Succinate; Glyoxylate; Formate; L-Glutamine; L-Serine; Succinyl-CoA; Propanoyl-CoA; Glycerone phosphate; Butanoyl-CoA; (S)-Malate; Citrate; Glycolate; Hydroxypyruvate; 3-Phospho-D-glycerate; Oxalate; D-Glycerate; Glycolaldehyde; Isocitrate; Oxalyl-CoA; Acetoacetyl-CoA; cis-Aconitate; meso-Tartaric acid; 2-Phospho-D-glycerate; (S)-Methylmalonyl-CoA; Formyl-CoA; Crotonoyl-CoA; Pentanoyl-CoA; (R,R)-Tartaric acid; Dihydroxyfumarate; 2-Phosphoglycolate; 4-Hydroxy-2-oxoglutarate; 2-Hydroxy-3-oxopropanoate; D-Ribulose 1,5-bisphosphate; (R)-Methylmalonyl-CoA; Ethylene glycol; Mesaconate; 3-Ethylmalate; 3-Oxalomalate; 3-Propylmalate; Formyl phosphate; 2-Hydroxy-3-oxoadipate; 2-Hydroxy-3-oxosuccinate; trans-2,3-Epoxysuccinate; (R)-3-Hydroxybutanoyl-CoA; L-threo-3-Methylaspartate; L-Malyl-CoA; L-erythro-3-Methylmalyl-CoA; 2-Methylfumaryl-CoA; N-Formylderivatives; (2S)-Ethylmalonyl-CoA; (2S)-Methylsuccinyl-CoA; (2R)-Ethylmalonyl-CoA; D-Ribulose 1-phosphate

Modules complete in this genome:
* Propanoyl-CoA metabolism, propanoyl-CoA => succinyl-CoA (M00741)
* Glycine cleavage system (M00621)

Related pathways:
* Glycolysis / Gluconeogenesis; Citrate cycle (TCA cycle); Pentose phosphate pathway; Ascorbate and aldarate metabolism; Fatty acid degradation; Purine metabolism; Alanine, aspartate and glutamate metabolism; Glycine, serine and threonine metabolism; Pyruvate metabolism; Vitamin B6 metabolism; Nitrogen metabolism

References:
* Njau RK et al. Novel beta-hydroxyacid dehydrogenases in Escherichia coli and Haemophilus influenzae. J Biol Chem 275:38780-6 (2000) doi:10.1074/jbc.M007432200
* Zarzycki J et al. Mesaconyl-coenzyme A hydratase, a new enzyme of two central carbon metabolic pathways in bacteria. J Bacteriol 190:1366-74 (2008) doi:10.1128/JB.01621-07
* Erb TJ et al. Ethylmalonyl-CoA mutase from Rhodobacter sphaeroides defines a new subclade of coenzyme B12-dependent acyl-CoA mutases. J Biol Chem 283:32283-93 (2008) doi:10.1074/jbc.M805527200
* Coschigano KT et al. Arabidopsis gls mutants and distinct Fd-GOGAT genes. Implications for photorespiration and primary nitrogen assimilation. Plant Cell 10:741-52 (1998) PMID:9596633
* Masclaux-Daubresse C et al. Glutamine synthetase-glutamate synthase pathway and glutamate dehydrogenase play distinct roles in the sink-source nitrogen cycle in tobacco. Plant Physiol 140:444-56 (2006) doi:10.1104/pp.105.071910
* Khomyakova M et al. A methylaspartate cycle in haloarchaea. Science 331:334-7 (2011) doi:10.1126/science.1196544
* Serrano JA and Bonete MJ. Sequencing, phylogenetic and transcriptional analysis of the glyoxylate bypass operon (ace) in the halophilic archaeon Haloferax volcanii. Biochim Biophys Acta 1520:154-62 (2001) doi:10.1016/S0167-4781(01)00263-9
